Apc2
Organism: Rattus norvegicus (translated from human by orthology)
Identifier: D4A205

Regulation collected from pathway and interaction resources:
- Csnk1d (Casein kinase I isoform delta) activates Apc2 [SignaLink3; PMID 11818547, 23331499]
- Gsk3b activates Apc2 [SignaLink3; PMID 10698523, 23331499]
- Binding partners, no direction known: Dvl1 [KEGG, Wang]; Mapre1 [HPRD, MPPI; PMID 10644998]; Mapre3 [HPRD, IntAct, MPPI; PMID 10644998]; Tbl1x [KEGG, Wang]